Pathway: Sulfur metabolism - Mus musculus (house mouse)
KEGG pathway mmu00920
Organism: Mus musculus (house mouse) (Eukaryotes > Animals > Mammals > Rodents)
Class: Metabolism > Energy metabolism

Sulfur is an essential element for life and the metabolism of organic sulfur compounds plays an important role in the global sulfur cycle. Sulfur occurs in various oxidation states ranging from +6 in sulfate to -2 in sulfide (H2S). Sulfate reduction can occur in both an energy consuming assimilatory pathway and an energy producing dissimilatory pathway. The assimilatory pathway, which is found in a wide range of organisms, produces reduced sulfur compounds for the biosynthesis of S-containing amino acids and does not lead to direct excretion of sulfide. In the dissimilatory pathway, which is restricted to obligatory anaerobic bacterial and archaeal lineages, sulfate (or sulfur) is the terminal electron acceptor of the respiratory chain producing large quantities of inorganic sulfide. Both pathways start from the activation of sulfate by reaction with ATP to form adenylyl sulfate (APS). In the assimilatory pathway APS is converted to 3'-phosphoadenylyl sulfate (PAPS) and then reduced to sulfite, and sulfite is further reduced to sulfide by the assimilatory sulfite reductase. In the dissimilatory pathway APS is directly reduced to sulfite, and sulfite is further reduced to sulfide by the dissimilatory sulfite reductase. The capacity for oxidation of sulfur is quite widespread among bacteria and archaea, comprising phototrophs and chemolithoautotrophs. The SOX (sulfur-oxidation) system is a well-known sulfur oxidation pathway and is found in both photosynthetic and non-photosynthetic sulfur-oxidizing bacteria. Green sulfur bacteria and purple sulfur bacteria carry out anoxygenic photosynthesis with reduced sulfur compounds such as sulfide and elemental sulfur, as well as thiosulfate (in some species with the SOX system), as the electron donor for photoautotrophic growth. In some chemolithoautotrophic sulfur oxidizers (such as Thiobacillus denitrificans), it has been suggested that dissimilatory sulfur reduction enzymes operate in the reverse direction, forming a sulfur oxidation pathway from sulfite to APS and then to sulfate.

## Reactions
  Sulfate <=> Adenylyl sulfate. ATP + Sulfate <=> Diphosphate + Adenylyl sulfate (R00529, EC 2.7.7.4). Catalysed by 3'-phosphoadenosine 5'-phosphosulfate synthase: Papss1 (23971), Papss2 (23972).
  Adenylyl sulfate => 3'-Phosphoadenylyl sulfate. ATP + Adenylyl sulfate <=> ADP + 3'-Phosphoadenylyl sulfate (R00509, EC 2.7.1.25). Catalysed by 3'-phosphoadenosine 5'-phosphosulfate synthase: Papss1, Papss2.
  3'-Phosphoadenylyl sulfate => Adenylyl sulfate. 3'-Phosphoadenylyl sulfate + H2O <=> Adenylyl sulfate + Orthophosphate (R00508, EC 3.1.3.7). Catalysed by 3'(2'), 5'-bisphosphate nucleotidase: Bpnt1 (23827); Golgi-resident PAP phosphatase: Bpnt2 (242291).
  Sulfite => Sulfate. Sulfite + Oxygen + H2O <=> Sulfate + Hydrogen peroxide (R00533, EC 1.8.3.1). Catalysed by sulfite oxidase: Suox (211389).
  Hydrogen sulfide => S-Sulfanylglutathione. Hydrogen sulfide + Glutathione + Quinone <=> S-Sulfanylglutathione + Hydroquinone (R11929, EC 1.8.5.8). Catalysed by eukaryotic sulfide quinone oxidoreductase: Sqor (59010).
  S-Sulfanylglutathione => Sulfite. S-Sulfanylglutathione + Oxygen + H2O <=> Glutathione + Sulfite (R08678, EC 1.13.11.18). Catalysed by sulfur dioxygenase: Ethe1 (66071).
  Methanethiol => Hydrogen sulfide. Methanethiol + Oxygen + H2O <=> Hydrogen sulfide + Formaldehyde + Hydrogen peroxide (R01851, EC 1.8.3.4). Catalysed by methanethiol oxidase: Selenbp1 (20341), Selenbp2 (20342).
  Thiosulfate => Sulfite. Thiosulfate + Cyanide ion <=> Sulfite + Thiocyanate (R01931, EC 2.8.1.1). Catalysed by thiosulfate/3-mercaptopyruvate sulfurtransferase: Tst (22117), Mpst (246221).

## Compounds on the reference map, across all species
Acetate; Succinate; 3'-Phosphoadenylyl sulfate; Adenosine 3',5'-bisphosphate; Sulfate; L-Serine; L-Methionine; Acetaldehyde; Sulfur; Sulfite; L-Cysteine; L-Homocysteine; Adenylyl sulfate; Taurine; L-Homoserine; Hydrogen sulfide; Thiosulfate; Methanethiol; Acrylic acid; Dimethyl sulfide; Propenoyl-CoA; O-Acetyl-L-serine; 3-Hydroxypropanoate; O-Succinyl-L-homoserine; 4-Methylthio-2-oxobutanoic acid; Trithionate; Tetrathionate; S-Methyl-L-methionine; 2-(Methylthio)ethanesulfonate; S,S-Dimethyl-beta-propiothetin; 3-(Methylthio)propanoate; Dimethyl sulfone; Dimethyl sulfoxide; Methanesulfonic acid; Alkanesulfonate; S-Sulfanylglutathione; Polysulfide; 3-(Methylthio)propanoyl-CoA; 3-(Methylthio)acryloyl-CoA; (2R)-2-Hydroxy-4-(methylsulfanyl)butanoate; (2R)-4-(Dimethylsulfaniumyl)-2-hydroxybutanoate; Protein-trisulfide; 3-Aminopropyl(dimethyl)sulfanium; 3-Dimethylsulfoniopropionaldehyde

## Related pathways
  Glycine, serine and threonine metabolism; Cysteine and methionine metabolism; Propanoate metabolism

## References
  Grein F et al. Unifying concepts in anaerobic respiration: Insights from dissimilatory sulfur metabolism. Biochim Biophys Acta 1827:145-60 (2013) doi:10.1016/j.bbabio.2012.09.001
  Fauque GD and Barton LL. Hemoproteins in dissimilatory sulfate- and sulfur-reducing prokaryotes. Adv Microb Physiol 60:1-90 (2012) doi:10.1016/B978-0-12-398264-3.00001-2
  Sakurai H et al. Inorganic sulfur oxidizing system in green sulfur bacteria. Photosynth Res 104:163-76 (2010) doi:10.1007/s11120-010-9531-2
  Falkenby LG et al. Quantitative proteomics of Chlorobaculum tepidum: insights into the sulfur metabolism of a phototrophic green sulfur bacterium. FEMS Microbiol Lett 323:142-50 (2011) doi:10.1111/j.1574-6968.2011.02370.x
  Gregersen LH et al. Mechanisms and evolution of oxidative sulfur metabolism in green sulfur bacteria. Front Microbiol 2:116 (2011) doi:10.3389/fmicb.2011.00116
  Beller HR et al. The genome sequence of the obligately chemolithoautotrophic, facultatively anaerobic bacterium Thiobacillus denitrificans. J Bacteriol 188:1473-88 (2006) doi:10.1128/JB.188.4.1473-1488.2006
  Pott AS and Dahl C. Sirohaem sulfite reductase and other proteins encoded by genes at the dsr locus of Chromatium vinosum are involved in the oxidation of intracellular sulfur. Microbiology 144 ( Pt 7):1881-94 (1998) PMID:9695921
  Frigaard NU and Dahl C. Sulfur metabolism in phototrophic sulfur bacteria. Adv Microb Physiol 54:103-200 (2009) doi:10.1016/S0065-2911(08)00002-7
